DTTP biosynthesis in Parapusillimonas granuli

Class: Pyrimidine metabolism. Proteins placed by automatic annotation (unreviewed entries).

Member: thymidylate synthase (EC 2.1.1.45). Genes: thyA (H0A72_09690, A0A853G4T3)
  dUMP + (6R)-5,10-methylene-5,6,7,8-tetrahydrofolate = 7,8-dihydrofolate + dTMP [RHEA:12104]
